A KEGG organism pathway
Organism: Tritonibacter mobilis (Prokaryotes > Bacteria > Alphaproteobacteria > Tritonibacter)
Genes are placed on KEGG's reference pathway by orthology. The organism may not use every step.

Genes
* K529_009905: D-alanine--D-alanine ligase [K01921; EC 6.3.2.4]
* K529_005275: alanine racemase [K01775; EC 5.1.1.1]
* K529_003785: UDP-N-acetylmuramoyl-tripeptide--D-alanyl-D-alanine ligase [K01929; EC 6.3.2.10]
* mraY (K529_003780): phospho-N-acetylmuramoyl-pentapeptide-transferase [K01000; EC 2.7.8.13]
* K529_009935: UDP-N-acetylglucosamine--N-acetylmuramyl-(pentapeptide) pyrophosphoryl-undecaprenol N-acetylglucosamine transferase [K02563; EC 2.4.1.227]

This pathway is Vancomycin resistance - Tritonibacter mobilis.
KEGG pathway rmb01502
Class: Human Diseases > Drug resistance: antimicrobial

Vancomycin (VCM) is a glycopeptide antibiotic agent that inhibits the synthesis of peptidolgycan in the production of bacterial cell walls. It is active in most Gram-positive bacteria and acts by binding to the D-Ala-D-Ala C-terminus of pentapeptide, thus blocking the addition of subunits to the peptidoglycan backbone. The resistance to VCM was first described among enterococci in the late 1980s in Europe. Subsequently, vancomycin-resistant enteococci (VRE) have been observed in many countries. The genes encoding resistance are carried on plasmids that can tranfer themselves from cell to cell and on tranponsons that can jump from plamids to the chromosome. Up to now, at least six resistance operon types are characterized, namely VanA, VanB, VanC, VanD, VanE and VanG. The VanA and VanB operons are detected on plasmids or in the chromosome, whereas the rest are found in the chromosome. In addition, Streptomyces, which is non-pathogenic, non-glycopeptide-producing actinomycete, also shows high-level resistance to VCM. In Streptomyces, novel genes (vanK and vanJ) are characterized with no counterparts found in the resistance clusters of pathogenic bacteria. The expression of vancomycin resistance pathway is induced by the VanS-VanR two component system, and D-Ala-D-Lac or D-Ala-D-Ser dipsipeptides are formed in place of D-Ala-D-Ala dipeptide. Thus, VCM cannot bind to pentadepsipeptide[D-Lac] or pentadepsipeptide[D-Ser]. The D-Ala-D-Lac variation shows high levels of resistance to VCM, especially in VanA type, wheras the D-Ala-D-Ser variation shows low levels of resistance. The modified pepidoglycan can interact with cross-linking enzymes (PBPs), thus cell wall is successfully formed.
